Organism: Eimeria tenella. Proteins placed by automatic annotation (unreviewed entries).

Sub-pathway: CTP from UDP
Step 2 of 2: CTP synthase (glutamine hydrolyzing) (EC 6.3.4.2). Genes: ETH_00023060 (U6KZV4)
  UTP + L-glutamine + ATP + H2O = CTP + L-glutamate + ADP + phosphate + 2 H(+) [RHEA:26426]

Pathway: CTP biosynthesis via de novo pathway (pyrimidine metabolism) in Eimeria tenella.
